L-histidine biosynthesis in Klebsiella pneumoniae

Class: Amino-acid biosynthesis. Proteins placed by automatic annotation (unreviewed entries).

Sub-pathway: L-histidine from 5-phospho-alpha-D-ribose 1-diphosphate
Step 2 of 9: phosphoribosyl-ATP diphosphatase (EC 3.6.1.31). Genes: hisI (O24718)
  1-(5-phospho-beta-D-ribosyl)-ATP + H2O = 1-(5-phospho-beta-D-ribosyl)-5'-AMP + diphosphate + H(+) [RHEA:22828]
